L-methionine biosynthesis via de novo pathway in Mucilaginibacter gossypii

Class: Amino-acid biosynthesis. Proteins placed by automatic annotation (unreviewed entries).

Sub-pathway: L-homoserine from L-aspartate
Step 1 of 3: aspartate kinase (EC 2.7.2.4). Genes: SAMN05192573_102439 (A0A1G7S371), SAMN05192573_109175 (A0A1G8C9Z4)
  L-aspartate + ATP = 4-phospho-L-aspartate + ADP [RHEA:23776]
Step 1 of 3: aspartate kinase (EC 2.7.2.4); homoserine dehydrogenase (EC 1.1.1.3). Genes: SAMN05192573_12932 (A0A1G8MW86)
  L-aspartate + ATP = 4-phospho-L-aspartate + ADP [RHEA:23776]
  L-homoserine + NAD(+) = L-aspartate 4-semialdehyde + NADH + H(+) [RHEA:15757]
  L-homoserine + NADP(+) = L-aspartate 4-semialdehyde + NADPH + H(+) [RHEA:15761]
Step 2 of 3: aspartate-semialdehyde dehydrogenase (EC 1.2.1.11). Genes: asd (SAMN05192573_113109, A0A1G8FYX8)
  L-aspartate 4-semialdehyde + phosphate + NADP(+) = 4-phospho-L-aspartate + NADPH + H(+) [RHEA:24284]
Step 3 of 3: homoserine dehydrogenase (EC 1.1.1.3). Genes: SAMN05192573_103432 (A0A1G7UAX9)
  L-homoserine + NADP(+) = L-aspartate 4-semialdehyde + NADPH + H(+) [RHEA:15761]

Sub-pathway: L-methionine from L-homocysteine (MetE route)
Step 1 of 1: 5-methyltetrahydropteroyltriglutamate--homocysteine S-methyltransferase (EC 2.1.1.14). Genes: metE (SAMN05192573_101559, A0A1G7PH18)
  5-methyltetrahydropteroyltri-L-glutamate + L-homocysteine = tetrahydropteroyltri-L-glutamate + L-methionine [RHEA:21196]

Sub-pathway: L-methionine from L-homocysteine (MetH route)
Step 1 of 1: methionine synthase (EC 2.1.1.13). Genes: SAMN05192573_11694 (A0A1G8I1J6)
  (6S)-5-methyl-5,6,7,8-tetrahydrofolate + L-homocysteine = (6S)-5,6,7,8-tetrahydrofolate + L-methionine [RHEA:11172]

Sub-pathway: O-acetyl-L-homoserine from L-homoserine
Step 1 of 1: homoserine O-acetyltransferase (EC 2.3.1.31). Genes: metXA (SAMN05192573_103433, A0A1G7UAL2)
  L-homoserine + acetyl-CoA = O-acetyl-L-homoserine + CoA [RHEA:13701]
